S-adenosyl-L-methionine biosynthesis in Lichenicoccus roseus

Class: Amino-acid biosynthesis. Proteins placed by automatic annotation (unreviewed entries).

Other members. Genes: FE263_16700 (A0A5R9J1T8)
